Organism: Rattus norvegicus (translated from human by orthology)

Regulation collected from pathway and interaction resources:
Fance activates [this gene product] [BioGRID, Cui2007, HINT, HPRD, IntAct, Lit-BM-17, MPPI, SPIKE, Wang; PMID 14625294, 11157805, 12093742, 12649160, 16127171, 16513431, 33686268, 33961781, 12239156, 15262960, 18550849, 24451376, 26277624, 17145710]
Cdk1 (Cyclin-dependent kinase 1) acts on [this gene product] [BioGRID, HINT, HPRD, Lit-BM-17, PhosphoPoint, SPIKE; PMID 9242535, 14499622, 16189514]
Fancd2 activates [this gene product] [HPRD, Wang; PMID 11751423]
Fancl activates [this gene product] [HINT, Wang; PMID 33686268]
Hsp90aa1 (Heat shock protein HSP 90-alpha) activates [this gene product] [SPIKE; PMID 18266962]
Tp53 (Cellular tumor antigen p53) activates [this gene product] [SPIKE, Wang; PMID 18431400]
Signalling regulators without a cited paper, each activates [this gene product]: A6JAA9, Atr, Chek1, Faap100, Fancb, Fanci, Fancm [Wang]
A0A0G2JSI8 regulates transcription of [this gene product] [HTRIdb; PMID 20610535]
Tp53 (Cellular tumor antigen p53) induces transcription of [this gene product] [DoRothEA-A, DoRothEA-reviews, ExTRI, GEREDB, HTRI, HTRIdb, PAZAR, DoRothEA confidence A; PMID 9063748]
Transcription factors without a cited paper, each regulates transcription of [this gene product]: E2f4 [PAZAR, ReMap, RegNetwork, TRED, DoRothEA confidence A]
Binding partners, no direction known: A6JA02 [HINT, HPRD, Lit-BM-17; PMID 10572087, 11986317, 14499622]; Fanca [BioGRID, Cui2007, HINT, HPRD, IntAct, Lit-BM-17, SPIKE, Wang; PMID 10210316, 20864535, 9789045, 10373536, 10627486, 33961781, 9742112, 10551855, 10961856, 11063725, 11167740, 11297559, 11750104, 12210728, 12239156, 12444097, 12692539, 12724401, 12973351, 15082718, 15299030, 16116422, 16720839, 17396147, 17671210, 18550849, 22343915, 22705371, 16189514]; Fancf [HINT, HPRD, Wang; PMID 11063725, 27986371, 33686268]; Fancg [Cui2007, HINT, HPRD, SPIKE, Wang; PMID 10373536, 10627486, 16189514]; Gstp1 [HINT, HPRD, Lit-BM-17; PMID 11433346, 14499622]; Hsp90b1 [HINT, HPRD, Lit-BM-17, MPPI, SPIKE; PMID 14499622, 9596688, 16189514]; Hspa1a [HINT, HPRD, Lit-BM-17, SPIKE; PMID 11500375, 12397061, 14499622, 16713569]; Hspa8 [HINT, Lit-BM-17; PMID 11500375, 14499622]; Sptan1 [HINT, HPRD, SPIKE; PMID 10551855, 19102630, 20658648]

Target: Fancc
Identifier: F7EZC4